Francisella noatunensis subsp. noatunensis FSC774
=================================================

Carbohydrate-active enzymes of this genome, by CAZy family (locus or protein name [GenBank protein]).
Taxonomy ID: 1089434
Lineage: cellular organisms; Bacteria; Pseudomonadati; Pseudomonadota; Gammaproteobacteria; Thiotrichales; Francisellaceae; Francisella; Francisella noatunensis; Francisella noatunensis subsp. noatunensis
Glycoside Hydrolases (GH) in 10 proteins; GlycosylTransferases (GT) in 24 proteins; Carbohydrate Esterases (CE) in 3 proteins; Carbohydrate-Binding Modules (CBM) in 3 proteins

GH3 (1): FSC774_05930 [QOG55007.1]
GH18+CBM73 (1): FSC774_02075 (fragment) [QOG54478.1]
GH20 (1): FSC774_04685 (fragment) [QOG55534.1]
GH23 (1): FSC774_01345 [QOG54386.1]
GH77 (1): FSC774_00905 (MalQ) (fragment) [QOG54321.1]
GH102 (1): FSC774_06675 [QOG55112.1]
GHnc (2): FSC774_04085 [QOG54753.1]; FSC774_02210 [QOG54493.1]
GT2 (10): FSC774_04430 [QOG54799.1]; FSC774_00230 [QOG54224.1]; FSC774_04450 [QOG54803.1]; FSC774_01085 [QOG54349.1]; FSC774_04400 [QOG54795.1]; FSC774_04310 [QOG54781.1]; FSC774_04380 [QOG54792.1]; FSC774_04455 [QOG54804.1]; FSC774_04395 [QOG54794.1]; FSC774_04415 [QOG55533.1]
GT4 (4): FSC774_04390 [QOG55532.1]; FSC774_04385 [QOG54793.1]; FSC774_06220 (fragment) [QOG55544.1]; FSC774_06530 [QOG55088.1]
GT5 (1): FSC774_00895 (GlgA) [QOG54319.1]
GT19 (1): FSC774_04920 (LpxB) [QOG54875.1]
GT28 (1): FSC774_03895 (MurG) [QOG54724.1]
GT30 (1): FSC774_04890 [QOG54870.1]
GT35 (1): FSC774_00900 (GlgP) [QOG54320.1]
GT107 (2): FSC774_03255 [QOG54638.1]; FSC774_03240 [QOG54635.1]
GT119 (1): FSC774_07060 (FtsW) [QOG55162.1]
GTnc (2): FSC774_08245 [QOG55341.1]; FSC774_03205 [QOG54630.1]
CE9 (1): FSC774_07115 (NagA) [QOG55171.1]
CE11 (2): FSC774_07535 [QOG55230.1]; FSC774_03165 (LpxC) (fragment) [QOG54623.1]
CBM48+GH13 (2): FSC774_00870 (PulA) [QOG54315.1]; FSC774_00875 (GlgB) [QOG54316.1]